XMP biosynthesis via de novo pathway in Flammeovirga pectinis

Class: Purine metabolism. Proteins placed by automatic annotation (unreviewed entries).

Sub-pathway: XMP from IMP
Step 1 of 1: IMP dehydrogenase (EC 1.1.1.205). Genes: guaB (EI427_09870, A0A3S9P351)
  IMP + NAD(+) + H2O = XMP + NADH + H(+) [RHEA:11708]
